Organism: Flavobacterium cellulosilyticum. Proteins placed by automatic annotation (unreviewed entries).

Member: D-alanine--D-alanine ligase (EC 6.3.2.4). Genes: ddl (E0F76_14430, A0A4V2YZ05)
  2 D-alanine + ATP = D-alanyl-D-alanine + ADP + phosphate + H(+) [RHEA:11224]
Member: UDP-N-acetylmuramate dehydrogenase (EC 1.3.1.98). Genes: murB (E0F76_14365, A0A4R5CDH4)
  UDP-N-acetyl-alpha-D-muramate + NADP(+) = UDP-N-acetyl-3-O-(1-carboxyvinyl)-alpha-D-glucosamine + NADPH + H(+) [RHEA:12248]
Member: glutamate racemase (EC 5.1.1.3). Genes: murI (E0F76_10880, A0A4V6PF95)
  L-glutamate = D-glutamate [RHEA:12813]
Member: UDP-N-acetylmuramoyl-L-alanine--D-glutamate ligase (EC 6.3.2.9). Genes: murD (E0F76_17960, A0A4V2YYQ3)
  UDP-N-acetyl-alpha-D-muramoyl-L-alanine + D-glutamate + ATP = UDP-N-acetyl-alpha-D-muramoyl-L-alanyl-D-glutamate + ADP + phosphate + H(+) [RHEA:16429]
Member: UDP-N-acetylglucosamine 1-carboxyvinyltransferase (EC 2.5.1.7). Genes: murA (E0F76_16770, A0A4R5C4A8)
  phosphoenolpyruvate + UDP-N-acetyl-alpha-D-glucosamine = UDP-N-acetyl-3-O-(1-carboxyvinyl)-alpha-D-glucosamine + phosphate [RHEA:18681]
Member: UDP-N-acetylmuramate--L-alanine ligase (EC 6.3.2.8). Genes: murC (E0F76_17975, A0A4R5C7E4)
  UDP-N-acetyl-alpha-D-muramate + L-alanine + ATP = UDP-N-acetyl-alpha-D-muramoyl-L-alanine + ADP + phosphate + H(+) [RHEA:23372]
Member: UDP-N-acetylmuramoyl-L-alanyl-D-glutamate--2,6-diaminopimelate ligase (EC 6.3.2.13). Genes: murE (E0F76_17950, A0A4R5C4X3)
  UDP-N-acetyl-alpha-D-muramoyl-L-alanyl-D-glutamate + meso-2,6-diaminopimelate + ATP = UDP-N-acetyl-alpha-D-muramoyl-L-alanyl-gamma-D-glutamyl-meso-2,6-diaminopimelate + ADP + phosphate + H(+) [RHEA:23676]
Member: peptidoglycan glycosyltransferase (EC 2.4.99.28). Genes: mtgA (E0F76_19005, A0A4R5C3Q2)
  [GlcNAc-(1->4)-Mur2Ac(oyl-L-Ala-gamma-D-Glu-L-Lys-D-Ala-D-Ala)](n)-di-trans,octa-cis-undecaprenyl diphosphate + beta-D-GlcNAc-(1->4)-Mur2Ac(oyl-L-Ala-gamma-D-Glu-L-Lys-D-Ala-D-Ala)-di-trans,octa-cis-undecaprenyl diphosphate = [GlcNAc-(1->4)-Mur2Ac(oyl-L-Ala-gamma-D-Glu-L-Lys-D-Ala-D-Ala)](n+1)-di-trans,octa-cis-undecaprenyl diphosphate + di-trans,octa-cis-undecaprenyl diphosphate + H(+) [RHEA:23708]
Member: UDP-N-acetylmuramoyl-tripeptide--D-alanyl-D-alanine ligase (EC 6.3.2.10). Genes: murF (E0F76_13640, A0A4V6PF85)
  D-alanyl-D-alanine + UDP-N-acetyl-alpha-D-muramoyl-L-alanyl-gamma-D-glutamyl-meso-2,6-diaminopimelate + ATP = UDP-N-acetyl-alpha-D-muramoyl-L-alanyl-gamma-D-glutamyl-meso-2,6-diaminopimeloyl-D-alanyl-D-alanine + ADP + phosphate + H(+) [RHEA:28374]
Member: phospho-N-acetylmuramoyl-pentapeptide-transferase (EC 2.7.8.13). Genes: mraY (E0F76_17955, A0A4R5C649)
  UDP-N-acetyl-alpha-D-muramoyl-L-alanyl-gamma-D-glutamyl-meso-2,6-diaminopimeloyl-D-alanyl-D-alanine + di-trans,octa-cis-undecaprenyl phosphate = di-trans,octa-cis-undecaprenyl diphospho-N-acetyl-alpha-D-muramoyl-L-alanyl-D-glutamyl-meso-2,6-diaminopimeloyl-D-alanyl-D-alanine + UMP [RHEA:28386]
Member: undecaprenyldiphospho-muramoylpentapeptide beta-N-acetylglucosaminyltransferase (EC 2.4.1.227). Genes: murG (E0F76_17970, A0A4R5C5S6)
  di-trans,octa-cis-undecaprenyl diphospho-N-acetyl-alpha-D-muramoyl-L-alanyl-D-glutamyl-meso-2,6-diaminopimeloyl-D-alanyl-D-alanine + UDP-N-acetyl-alpha-D-glucosamine = di-trans,octa-cis-undecaprenyl diphospho-[N-acetyl-alpha-D-glucosaminyl-(1->4)]-N-acetyl-alpha-D-muramoyl-L-alanyl-D-glutamyl-meso-2,6-diaminopimeloyl-D-alanyl-D-alanine + UDP + H(+) [RHEA:31227]
Other members. Genes: E0F76_16145 (A0A4R5C766), E0F76_02750 (A0A4R5CKG0)

Pathway: peptidoglycan biosynthesis (cell wall biogenesis) in Flavobacterium cellulosilyticum.
